External stimuli response > virus > virus movement > plasmodesmal protein (PDLP)
Schrenkiella parvula, MapMan bin assignment (PLAZA 5.0)

Identifier: 26.11.1.1
Parent bin: External stimuli response > virus > virus movement

Genes assigned to this bin (8):
Sp5g02530, Sp7g04430, Sp3g03270, Sp2g13110, Sp2g23020, Sp4g15640, Sp5g25860, Sp1g03350
